RNA biosynthesis > DNA-dependent RNA polymerase complexes > RNA polymerase V complex > subunit NRPE7
Zea mays, MapMan bin assignment (MapMan store resource 537)

Identifier: 15.1.5.6
Parent bin: RNA biosynthesis > DNA-dependent RNA polymerase complexes > RNA polymerase V complex

Genes assigned to this bin (1):
- LOC100284005 (uncharacterized LOC100284005)
